MapMan bin: External stimuli response > temperature > cold response > cold-responsive mRNA chaperone (CSD)
Species: Davidia involucrata
Database: MapMan bin assignment (PLAZA 5.0)
Identifier: 26.4.3.2
Parent bin: External stimuli response > temperature > cold response

Genes assigned to this bin (5):
Dinv40094, Dinv27355, Dinv41961, Dinv33640, Dinv04947
